Carbohydrate-active enzymes of one genome, by CAZy family (locus or protein name [GenBank protein]).
Glycoside Hydrolases (GH) in 57 proteins; GlycosylTransferases (GT) in 33 proteins; Polysaccharide Lyases (PL) in 1 proteins; Carbohydrate Esterases (CE) in 1 proteins; Auxiliary Activitys (AA) in 3 proteins; Carbohydrate-Binding Modules (CBM) in 14 proteins

GH1 (13): IGK91_001671 [XUB49946.1]; IGK91_002510 [XUB50743.1]; IGK91_002200 [XUB50462.1]; IGK91_002060 [XUB50325.1]; IGK91_001446 [XUB49722.1]; IGK91_001757 [XUB50032.1]; IGK91_000526 [XUB48827.1]; IGK91_001358 [XUB49634.1]; IGK91_002362 [XUB50624.1]; IGK91_000995 [XUB49275.1]; IGK91_000880 [XUB49160.1]; IGK91_000541 [XUB48842.1]; IGK91_001678 [XUB49953.1]
GH2 (1): IGK91_001459 [XUB49735.1]
GH3 (2): IGK91_001527 [XUB49803.1]; IGK91_001449 [XUB49725.1]
GH4 (1): IGK91_001758 [XUB50033.1]
GH13 (3): IGK91_001249 [XUB49527.1]; IGK91_000286 [XUB48592.1]; IGK91_002309 [XUB50571.1]
GH18 (1): IGK91_001874 [XUB50146.1]
GH18+CBM12 (2): IGK91_000771 [XUB49070.1]; IGK91_002012 [XUB50277.1]
GH20 (2): IGK91_001525 [XUB49801.1]; IGK91_000989 [XUB49269.1]
GH23 (3): IGK91_002557 [XUB50790.1]; IGK91_000913 [XUB49193.1]; IGK91_001387 [XUB49663.1]
GH25 (1): IGK91_000740 [XUB49039.1]
GH29 (4): IGK91_000390 [XUB48693.1]; IGK91_001526 [XUB49802.1]; IGK91_000987 [XUB49267.1]; IGK91_000991 [XUB49271.1]
GH32 (1): IGK91_000938 [XUB49218.1]
GH35 (1): IGK91_000505 [XUB48806.1]
GH36 (1): IGK91_001460 [XUB49736.1]
GH38 (2): IGK91_002191 [XUB50453.1]; IGK91_001528 [XUB49804.1]
GH65 (1): IGK91_000257 [XUB48563.1]
GH73 (3): IGK91_002250 (fragment) [XUB50512.1]; IGK91_001041 [XUB49320.1]; IGK91_000281 [XUB48587.1]
GH73+CBM50 (1): IGK91_001162 [XUB49440.1]
GH73+CBM50+CBM50+CBM50+CBM50+CBM50+CBM50 (1): IGK91_002374 [XUB50636.1]
GH78 (2): IGK91_000331 [XUB48634.1]; IGK91_000327 [XUB48630.1]
GH85+CBM32 (1): IGK91_001920 [XUB50191.1]
GH92 (1): IGK91_002194 [XUB50456.1]
GH123 (1): IGK91_001444 [XUB49720.1]
GH125 (1): IGK91_002192 [XUB50454.1]
GH170 (4): IGK91_000530 [XUB48831.1]; IGK91_000572 [XUB48873.1]; IGK91_001362 [XUB49638.1]; IGK91_001147 [XUB49425.1]
GH172 (1): IGK91_000622 [XUB48923.1]
GHnc (1): IGK91_000453 [XUB48755.1]
GT2 (14): IGK91_002281 [XUB50543.1]; IGK91_000746 [XUB49045.1]; IGK91_001609 [XUB49885.1]; IGK91_001576 (fragment) [XUB49852.1]; IGK91_001575 (fragment) [XUB49851.1]; IGK91_000724 [XUB49023.1]; IGK91_000743 [XUB49042.1]; IGK91_002222 [XUB50484.1]; IGK91_000478 [XUB48779.1]; IGK91_000213 [XUB48519.1]; IGK91_000726 [XUB49025.1]; IGK91_002285 [XUB50547.1]; IGK91_002284 [XUB50546.1]; IGK91_000738 [XUB49037.1]
GT2+GT2 (1): IGK91_000736 [XUB49035.1]
GT4 (6): IGK91_001731 [XUB50006.1]; IGK91_000215 [XUB48521.1]; IGK91_000789 [XUB49088.1]; IGK91_002225 [XUB50487.1]; IGK91_000211 (fragment) [XUB48517.1]; IGK91_000790 [XUB49089.1]
GT8 (2): IGK91_001345 [XUB49622.1]; IGK91_001346 [XUB49623.1]
GT28 (1): IGK91_000692 [XUB48992.1]
GT51 (3): IGK91_001170 [XUB49448.1]; IGK91_001766 [XUB50041.1]; IGK91_002188 [XUB50450.1]
GT119 (4): IGK91_001074 [XUB49353.1]; IGK91_000902 [XUB49182.1]; IGK91_001319 [XUB49596.1]; IGK91_000483 [XUB48784.1]
GTnc (2): IGK91_000725 [XUB49024.1]; IGK91_002224 [XUB50486.1]
CE9 (1): IGK91_001022 [XUB49301.1]
AA10 (3): IGK91_000772 [XUB49071.1]; IGK91_002014 [XUB50279.1]; IGK91_002015 [XUB50280.1]
CBM5 (2): IGK91_001873 (fragment) [XUB50145.1]; IGK91_001925 [XUB50196.1]
CBM16 (1): IGK91_001496 [XUB49772.1]
CBM32+PL8 (1): IGK91_000781 [XUB49080.1]
CBM34+GH13 (1): IGK91_001295 [XUB49572.1]
CBM50 (4): IGK91_001103 [XUB49382.1]; IGK91_002113 [XUB50378.1]; IGK91_001016 [XUB49296.1]; IGK91_000933 [XUB49213.1]

Name of this entry: Enterococcus sp. DIV1208.